Prephenate biosynthesis in Trichloromonas acetexigens

Class: Metabolic intermediate biosynthesis. Proteins placed by automatic annotation (unreviewed entries).

Sub-pathway: prephenate from chorismate
Step 1 of 1: chorismate mutase (EC 5.4.99.5); prephenate dehydratase (EC 4.2.1.51). Genes: pheA (FL622_00675, A0A550JKI6)
  chorismate = prephenate [RHEA:13897]
  prephenate + H(+) = 3-phenylpyruvate + CO2 + H2O [RHEA:21648]
